Predicted complex ADPRS-ASNS-MYLK4-PGLS and others
Organism: Homo sapiens
Complex Portal accession: CPX-23661

Components:
PGLS (6-phosphogluconolactonase, UniProt O95336)
ASNS (Asparagine synthetase [glutamine-hydrolyzing], UniProt P08243)
SPR (Sepiapterin reductase, UniProt P35270)
MYLK4 (Myosin light chain kinase family member 4, UniProt Q86YV6)
ADPRS (ADP-ribosylhydrolase ARH3, UniProt Q9NX46)

hu.MAP: huMAP3_13799.1
Evidence: machine learning method evidence used in automatic assertion (ECO:0008004)